MapMan bin: Solute transport > carrier-mediated transport > MOP superfamily > MATE family > metabolite transporter (DTX)
Species: Gossypium hirsutum
Database: MapMan bin assignment (PLAZA 5.0)
Identifier: 24.2.4.1.1
Parent bin: Solute transport > carrier-mediated transport > MOP superfamily > MATE family

Genes assigned to this bin (116):
- Gohir.1Z001700
- Gohir.A01G009600
- Gohir.A01G062500
- Gohir.A01G117700
- Gohir.A02G050400
- Gohir.A03G011100
- Gohir.A03G011150
- Gohir.A03G016148
- Gohir.A03G108900
- Gohir.A03G135800
- Gohir.A03G135900
- Gohir.A03G149800
- Gohir.A03G149900
- Gohir.A04G029204
- Gohir.A04G032800
- Gohir.A05G026100
- Gohir.A05G169800
- Gohir.A05G215300
- Gohir.A05G222500
- Gohir.A05G278200
- Gohir.A05G317500
- Gohir.A06G028866
- Gohir.A06G032700
- Gohir.A06G067600
- Gohir.A07G008700
- Gohir.A07G074900
- Gohir.A07G075000
- Gohir.A08G178800
- Gohir.A08G221000
- Gohir.A08G221200
- Gohir.A08G243100
- Gohir.A09G007700
- Gohir.A09G039800
- Gohir.A09G042400
- Gohir.A09G114500
- Gohir.A09G116700
- Gohir.A10G013200
- Gohir.A10G087500
- Gohir.A10G148100
- Gohir.A10G165900
- Gohir.A11G004301
- Gohir.A11G004500
- Gohir.A11G009400
- Gohir.A11G191900
- Gohir.A11G203900
- Gohir.A11G223900
- Gohir.A11G224202
- Gohir.A11G225500
- Gohir.A12G055800
- Gohir.A12G088500
- Gohir.A12G108300
- Gohir.A12G260600
- Gohir.A12G267600
- Gohir.A13G096900
- Gohir.A13G146500
- Gohir.A13G146533
- Gohir.A13G146566
- Gohir.A13G211700
- Gohir.D01G009200
- Gohir.D01G049000
- Gohir.D01G106000
- Gohir.D02G055500
- Gohir.D02G134000
- Gohir.D02G159100
- Gohir.D02G159200
- Gohir.D02G164800
- Gohir.D02G172700
- Gohir.D02G172801
- Gohir.D02G172900
- Gohir.D03G154400
- Gohir.D03G158800
- Gohir.D05G027600
- Gohir.D05G173000
- Gohir.D05G218600
- Gohir.D05G225200
- Gohir.D05G279900
- Gohir.D05G319400
- Gohir.D05G351300
- Gohir.D05G351600
- Gohir.D05G351800
- Gohir.D05G357800
- Gohir.D06G027600
- Gohir.D06G033600
- Gohir.D06G066200
- Gohir.D07G009000
- Gohir.D07G079600
- Gohir.D07G079625
- Gohir.D08G197300
- Gohir.D08G237700
- Gohir.D08G237800
- Gohir.D08G264000
- Gohir.D09G007100
- Gohir.D09G040600
- Gohir.D09G043276
- Gohir.D09G113600
- Gohir.D09G214300
- Gohir.D10G013100
- Gohir.D10G100700
- Gohir.D10G116800
- Gohir.D10G172100
- Gohir.D11G003800
- Gohir.D11G008700
- Gohir.D11G198400
- Gohir.D11G218300
- Gohir.D11G236300
- Gohir.D11G238032
- Gohir.D11G238100
- Gohir.D12G055200
- Gohir.D12G086900
- Gohir.D12G111500
- Gohir.D12G261500
- Gohir.D12G268100
- Gohir.D13G102000
- Gohir.D13G151500
- Gohir.D13G151700
- Gohir.D13G215800
